Pathway: D-Alanine metabolism - Streptomyces avermitilis
KEGG pathway sma00473
Organism: Streptomyces avermitilis (Prokaryotes > Bacteria > Actinomycetota > Streptomyces)
Derived from the reference map by orthology, which does not show that the pathway is active here.
Class: Metabolism > Metabolism of other amino acids

[Reactions]
- L-Alanine <=> D-Alanine (R00401, EC 5.1.1.1). Catalysed by alanine racemase: alr (SAVERM_4967).
- D-Alanine => D-Alanyl-D-alanine. ATP + 2 D-Alanine <=> ADP + Orthophosphate + D-Alanyl-D-alanine (R01150, EC 6.3.2.4). Catalysed by D-alanine-D-alanine ligase: ddlA (SAVERM_2679).

[Compounds on the reference map, across all species]
Pyruvate; L-Alanine; D-Alanine; D-Alanyl-D-alanine; O-D-Alanyl-poly(ribitol phosphate); D-Alanyl-alanyl-poly(glycerolphosphate)

[Related pathways]
- Glycolysis / Gluconeogenesis; Alanine, aspartate and glutamate metabolism; Selenocompound metabolism; Cyanoamino acid metabolism; D-Arginine and D-ornithine metabolism; Peptidoglycan biosynthesis
